IMP biosynthesis via de novo pathway in Succinatimonas hippei YIT 12066

Class: Purine metabolism. Proteins placed by automatic annotation (unreviewed entries).

Sub-pathway: IMP from 5-formamido-1-(5-phospho-D-ribosyl)imidazole-4-carboxamide
Step 1 of 1: IMP cyclohydrolase (EC 3.5.4.10); phosphoribosylaminoimidazolecarboxamide formyltransferase (EC 2.1.2.3). Genes: purH (HMPREF9444_01497, E8LL90)
  IMP + H2O = 5-formamido-1-(5-phospho-D-ribosyl)imidazole-4-carboxamide [RHEA:18445]
  (6R)-10-formyltetrahydrofolate + 5-amino-1-(5-phospho-beta-D-ribosyl)imidazole-4-carboxamide = 5-formamido-1-(5-phospho-D-ribosyl)imidazole-4-carboxamide + (6S)-5,6,7,8-tetrahydrofolate [RHEA:22192]

Sub-pathway: N(1)-(5-phospho-D-ribosyl)glycinamide from 5-phospho-alpha-D-ribose 1-diphosphate
Step 1 of 2: amidophosphoribosyltransferase (EC 2.4.2.14). Genes: purF (HMPREF9444_00461, E8LIE4)
  5-phospho-beta-D-ribosylamine + L-glutamate + diphosphate = 5-phospho-alpha-D-ribose 1-diphosphate + L-glutamine + H2O [RHEA:14905]
Step 2 of 2: phosphoribosylamine--glycine ligase (EC 6.3.4.13). Genes: purD (HMPREF9444_01499, E8LL91)
  5-phospho-beta-D-ribosylamine + glycine + ATP = N(1)-(5-phospho-beta-D-ribosyl)glycinamide + ADP + phosphate + H(+) [RHEA:17453]

Sub-pathway: N(2)-formyl-N(1)-(5-phospho-D-ribosyl)glycinamide from N(1)-(5-phospho-D-ribosyl)glycinamide (formate route)
Step 1 of 1: phosphoribosylglycinamide formyltransferase 2 (EC 6.3.1.21). Genes: purT (HMPREF9444_02111, E8LMW3)
  N(1)-(5-phospho-beta-D-ribosyl)glycinamide + formate + ATP = N(2)-formyl-N(1)-(5-phospho-beta-D-ribosyl)glycinamide + ADP + phosphate + H(+) [RHEA:24829]

Sub-pathway: 5-amino-1-(5-phospho-D-ribosyl)imidazole from N(2)-formyl-N(1)-(5-phospho-D-ribosyl)glycinamide
Step 1 of 2: phosphoribosylformylglycinamidine synthase (EC 6.3.5.3). Genes: purL (HMPREF9444_00197, E8LHR5)
  N(2)-formyl-N(1)-(5-phospho-beta-D-ribosyl)glycinamide + L-glutamine + ATP + H2O = 2-formamido-N(1)-(5-O-phospho-beta-D-ribosyl)acetamidine + L-glutamate + ADP + phosphate + H(+) [RHEA:17129]
Step 2 of 2: phosphoribosylformylglycinamidine cyclo-ligase (EC 6.3.3.1). Genes: purM (HMPREF9444_01052, E8LK15)
  2-formamido-N(1)-(5-O-phospho-beta-D-ribosyl)acetamidine + ATP = 5-amino-1-(5-phospho-beta-D-ribosyl)imidazole + ADP + phosphate + H(+) [RHEA:23032]

Sub-pathway: 5-amino-1-(5-phospho-D-ribosyl)imidazole-4-carboxylate from 5-amino-1-(5-phospho-D-ribosyl)imidazole (N5-CAIR route)
Step 2 of 2: 5-(carboxyamino)imidazole ribonucleotide mutase (EC 5.4.99.18). Genes: purE (HMPREF9444_00100, E8LHE1)
  5-carboxyamino-1-(5-phospho-D-ribosyl)imidazole + H(+) = 5-amino-1-(5-phospho-D-ribosyl)imidazole-4-carboxylate [RHEA:13193]

Sub-pathway: 5-amino-1-(5-phospho-D-ribosyl)imidazole-4-carboxamide from 5-amino-1-(5-phospho-D-ribosyl)imidazole-4-carboxylate
Step 1 of 2: phosphoribosylaminoimidazolesuccinocarboxamide synthase (EC 6.3.2.6). Genes: purC (HMPREF9444_02033, E8LMN9)
  5-amino-1-(5-phospho-D-ribosyl)imidazole-4-carboxylate + L-aspartate + ATP = (2S)-2-[5-amino-1-(5-phospho-beta-D-ribosyl)imidazole-4-carboxamido]succinate + ADP + phosphate + 2 H(+) [RHEA:22628]
Step 2 of 2: adenylosuccinate lyase (EC 4.3.2.2). Genes: purB (HMPREF9444_00151, E8LHH8)
  (2S)-2-[5-amino-1-(5-phospho-beta-D-ribosyl)imidazole-4-carboxamido]succinate = 5-amino-1-(5-phospho-beta-D-ribosyl)imidazole-4-carboxamide + fumarate [RHEA:23920]
  N(6)-(1,2-dicarboxyethyl)-AMP = fumarate + AMP [RHEA:16853]

Sub-pathway: formate from 10-formyl-5,6,7,8-tetrahydrofolate
Step 1 of 1: formyltetrahydrofolate deformylase (EC 3.5.1.10). Genes: purU (HMPREF9444_00476, E8LIG4)
  (6R)-10-formyltetrahydrofolate + H2O = (6S)-5,6,7,8-tetrahydrofolate + formate + H(+) [RHEA:19833]
